# Citrate cycle (TCA cycle) - Argopecten irradians (bay scallop)
KEGG pathway airr00020
Organism: Argopecten irradians (bay scallop) (Eukaryotes > Animals > other Protostomes > Mollusks)
The steps and any description are KEGG's general ones. This genome's genes are matched to them by orthology.
Class: Metabolism > Carbohydrate metabolism

The citrate cycle (TCA cycle, Krebs cycle) is an important aerobic pathway for the final steps of the oxidation of carbohydrates and fatty acids. The cycle starts with acetyl-CoA, the activated form of acetate, derived from glycolysis and pyruvate oxidation for carbohydrates and from beta oxidation of fatty acids. The two-carbon acetyl group in acetyl-CoA is transferred to the four-carbon compound of oxaloacetate to form the six-carbon compound of citrate. In a series of reactions two carbons in citrate are oxidized to CO2 and the reaction pathway supplies NADH for use in the oxidative phosphorylation and other metabolic processes. The pathway also supplies important precursor metabolites including 2-oxoglutarate. At the end of the cycle the remaining four-carbon part is transformed back to oxaloacetate. According to the genome sequence data, many organisms seem to lack genes for the full cycle, but contain genes for specific segments.

Citrate cycle, first carbon oxidation, oxaloacetate => 2-oxoglutarate (module M00010, complete in this genome):
1) Oxaloacetate + Acetyl-CoA <=> Citrate. Citrate + CoA <=> Acetyl-CoA + H2O + Oxaloacetate (R00351, EC 2.3.3.1). Catalysed by citrate synthase: 138314378.
2) Citrate <=> Isocitrate. Citrate <=> cis-Aconitate + H2O (R01325, EC 4.2.1.3). Catalysed by aconitate hydratase: 138306791, 138323223, 138323225. Then: Isocitrate <=> cis-Aconitate + H2O (R01900, EC 4.2.1.3). Catalysed by aconitate hydratase: 138306791, 138323223, 138323225. Alternatively: Citrate <=> Isocitrate (R01324, EC 4.2.1.3). Catalysed by aconitate hydratase: 138306791, 138323223, 138323225.
3) Isocitrate => 2-Oxoglutarate. Isocitrate + NADP+ <=> Oxalosuccinate + NADPH + H+ (R01899, EC 1.1.1.42). Catalysed by isocitrate dehydrogenase: 138309855, 138329409. Then: Oxalosuccinate <=> 2-Oxoglutarate + CO2 (R00268, EC 1.1.1.42). Catalysed by isocitrate dehydrogenase: 138309855, 138329409. Alternatively: Isocitrate + NADP+ <=> 2-Oxoglutarate + CO2 + NADPH + H+ (R00267, EC 1.1.1.42). Catalysed by isocitrate dehydrogenase: 138309855, 138329409. Alternatively: Isocitrate + NAD+ <=> 2-Oxoglutarate + CO2 + NADH + H+ (R00709, EC 1.1.1.41). Catalysed by isocitrate dehydrogenase (NAD+): 138321925, 138333792, 138335911.

Pyruvate oxidation, pyruvate => acetyl-CoA (module M00307, complete in this genome):
1) Pyruvate + Thiamin diphosphate => 2-(alpha-Hydroxyethyl)thiamine diphosphate. Pyruvate + Thiamin diphosphate <=> 2-(alpha-Hydroxyethyl)thiamine diphosphate + CO2 (R00014, EC 1.2.4.1). Catalysed by pyruvate dehydrogenase E1 component subunit alpha: 138323465; pyruvate dehydrogenase E1 component subunit beta: 138304734.
2) 2-(alpha-Hydroxyethyl)thiamine diphosphate + Enzyme N6-(lipoyl)lysine <=> [Dihydrolipoyllysine-residue acetyltransferase] S-acetyldihydrolipoyllysine + Thiamin diphosphate (R03270, EC 1.2.4.1). Catalysed by pyruvate dehydrogenase E1 component subunit alpha: 138323465; pyruvate dehydrogenase E1 component subunit beta: 138304734.
3) [Dihydrolipoyllysine-residue acetyltransferase] S-acetyldihydrolipoyllysine <=> Acetyl-CoA + Enzyme N6-(dihydrolipoyl)lysine. Acetyl-CoA + Enzyme N6-(dihydrolipoyl)lysine <=> CoA + [Dihydrolipoyllysine-residue acetyltransferase] S-acetyldihydrolipoyllysine (R02569, EC 2.3.1.12). Catalysed by pyruvate dehydrogenase E2 component (dihydrolipoyllysine-residue acetyltransferase): 138309330.
- Alternative to steps 1-3: Pyruvate => Acetyl-CoA. Pyruvate + CoA + NAD+ <=> Acetyl-CoA + CO2 + NADH + H+ (R00209, EC 1.2.1.104). Catalysed by pyruvate dehydrogenase E1 component subunit alpha: 138323465; pyruvate dehydrogenase E1 component subunit beta: 138304734; dihydrolipoyl dehydrogenase: 138336859; pyruvate dehydrogenase E2 component (dihydrolipoyllysine-residue acetyltransferase): 138309330.
4) Enzyme N6-(dihydrolipoyl)lysine <=> Enzyme N6-(lipoyl)lysine. Enzyme N6-(dihydrolipoyl)lysine + NAD+ <=> Enzyme N6-(lipoyl)lysine + NADH + H+ (R07618, EC 1.8.1.4). Catalysed by dihydrolipoyl dehydrogenase: 138336859.

Citrate cycle (TCA cycle, Krebs cycle) (module M00009, partly present):
1) Acetyl-CoA + Oxaloacetate <=> Citrate. Reaction R00351 (138314378), as in step 1 of module M00010.
2) Citrate <=> Isocitrate. Reaction R01325 (138306791, 138323223, 138323225), as in step 2 of module M00010. Then: Reaction R01900 (138306791, 138323223, 138323225), as in step 2 of module M00010. Alternatively: Reaction R01324 (138306791, 138323223, 138323225), as in step 2 of module M00010.
3) Isocitrate => 2-Oxoglutarate. Reaction R01899 (138309855, 138329409), as in step 3 of module M00010. Then: Reaction R00268 (138309855, 138329409), as in step 3 of module M00010. Alternatively: Reaction R00267 (138309855, 138329409), as in step 3 of module M00010. Alternatively: Reaction R00709 (138321925, 138333792, 138335911), as in step 3 of module M00010.
4) 2-Oxoglutarate + Enzyme N6-(lipoyl)lysine => [Dihydrolipoyllysine-residue succinyltransferase] S-succinyldihydrolipoyllysine. 2-Oxoglutarate + Thiamin diphosphate <=> 3-Carboxy-1-hydroxypropyl-ThPP + CO2 (R00621, EC 1.2.4.2). Catalysed by 2-oxoglutarate dehydrogenase E1 component: 138323614. Then: 3-Carboxy-1-hydroxypropyl-ThPP + Enzyme N6-(lipoyl)lysine <=> [Dihydrolipoyllysine-residue succinyltransferase] S-succinyldihydrolipoyllysine + Thiamin diphosphate (R03316, EC 1.2.4.2). Catalysed by 2-oxoglutarate dehydrogenase E1 component: 138323614. Alternatively: 2-Oxoglutarate + Enzyme N6-(lipoyl)lysine <=> [Dihydrolipoyllysine-residue succinyltransferase] S-succinyldihydrolipoyllysine + CO2 (R01700, EC 1.2.4.2). Catalysed by 2-oxoglutarate dehydrogenase E1 component: 138323614.
5) [Dihydrolipoyllysine-residue succinyltransferase] S-succinyldihydrolipoyllysine <=> Succinyl-CoA + Enzyme N6-(dihydrolipoyl)lysine. Succinyl-CoA + Enzyme N6-(dihydrolipoyl)lysine <=> CoA + [Dihydrolipoyllysine-residue succinyltransferase] S-succinyldihydrolipoyllysine (R02570, EC 2.3.1.61). Catalysed by 2-oxoglutarate dehydrogenase E2 component (dihydrolipoamide succinyltransferase): 138318451.
6) Enzyme N6-(dihydrolipoyl)lysine <=> Enzyme N6-(lipoyl)lysine. Reaction R07618 (138336859), as in step 4 of module M00307.
7) Succinyl-CoA <=> Succinate. GTP + Succinate + CoA <=> GDP + Orthophosphate + Succinyl-CoA (R00432, EC 6.2.1.4). Catalysed by succinyl-CoA synthetase alpha subunit: 138334677; succinyl-CoA synthetase beta subunit: 138308340, 138336567. Alternatively: ITP + Succinate + CoA <=> IDP + Orthophosphate + Succinyl-CoA (R00727, EC 6.2.1.4). Catalysed by succinyl-CoA synthetase alpha subunit: 138334677; succinyl-CoA synthetase beta subunit: 138308340, 138336567.
8) Succinate <=> Fumarate. Quinone + Succinate <=> Hydroquinone + Fumarate (R02164, EC 1.3.5.1). Catalysed by succinate dehydrogenase (ubiquinone) flavoprotein subunit: 138309728; succinate dehydrogenase (ubiquinone) iron-sulfur subunit: 138316768; succinate dehydrogenase (ubiquinone) cytochrome b560 subunit: 138317603.
9) Fumarate <=> (S)-Malate. (S)-Malate <=> Fumarate + H2O (R01082, EC 4.2.1.2). Catalysed by fumarate hydratase, class I: 138318799.
10) (S)-Malate <=> Oxaloacetate. (S)-Malate + NAD+ <=> Oxaloacetate + NADH + H+ (R00342, EC 1.1.1.37). Catalysed by malate dehydrogenase: 138319328; malate dehydrogenase: 138332230.

Further reactions:
- Acetyl-CoA + Oxaloacetate <=> Citrate. ATP + Citrate + CoA <=> ADP + Orthophosphate + Acetyl-CoA + Oxaloacetate (R00352, EC 2.3.3.8). Catalysed by ATP citrate (pro-S)-lyase: 138314739.
- Oxaloacetate => Phosphoenolpyruvate. GTP + Oxaloacetate <=> GDP + Phosphoenolpyruvate + CO2 (R00431, EC 4.1.1.32). Catalysed by phosphoenolpyruvate carboxykinase (GTP): 138315771.
- Oxaloacetate => Phosphoenolpyruvate. ITP + Oxaloacetate <=> IDP + Phosphoenolpyruvate + CO2 (R00726, EC 4.1.1.32). Catalysed by phosphoenolpyruvate carboxykinase (GTP): 138315771.
- Pyruvate => Oxaloacetate. ATP + Pyruvate + HCO3- <=> ADP + Orthophosphate + Oxaloacetate (R00344, EC 6.4.1.1). Catalysed by pyruvate carboxylase: 138318288.

Other genes on the map:
- 138329583: pyruvate dehydrogenase protein X component, mitochondrial-like [K13997]

Modules complete in this genome:
- Citrate cycle, first carbon oxidation, oxaloacetate => 2-oxoglutarate (M00010)
- Gluconeogenesis, oxaloacetate => fructose-6P (M00003)
- Pyruvate oxidation, pyruvate => acetyl-CoA (M00307)
